S-adenosylmethioninamine biosynthesis in Tenebrionibacter intestinalis

Class: Amine and polyamine biosynthesis. Proteins placed by automatic annotation (unreviewed entries).

Sub-pathway: S-adenosylmethioninamine from S-adenosyl-L-methionine
Step 1 of 1: adenosylmethionine decarboxylase (EC 4.1.1.50). Genes: speD (JJB97_01365, A0A8K0XVF2)
  S-adenosyl-L-methionine + H(+) = S-adenosyl 3-(methylsulfanyl)propylamine + CO2 [RHEA:15981]
